MapMan bin: Protein biosynthesis > ribosome biogenesis > rRNA biosynthesis > post-transcriptional rRNA modification
Species: Durio zibethinus
Database: MapMan bin assignment (PLAZA 5.0)
Identifier: 17.1.1.2
Parent bin: Protein biosynthesis > ribosome biogenesis > rRNA biosynthesis
Child terms with annotated genes: Protein biosynthesis > ribosome biogenesis > rRNA biosynthesis > post-transcriptional rRNA modification > methylation (13); Protein biosynthesis > ribosome biogenesis > rRNA biosynthesis > post-transcriptional rRNA modification > pseudouridylation (10)

Protein biosynthesis > ribosome biogenesis > rRNA biosynthesis > post-transcriptional rRNA modification > methylation (13):
Duzib068G0731, Duzib084G0884, Duzib114G0961, Duzib128G0030, Duzib128G0087, Duzib133G1023, Duzib138G1247, Duzib170G0185, Duzib177G0757, Duzib187G0908, Duzib187G1828, Duzib205G0570, Duzib205G1332

Protein biosynthesis > ribosome biogenesis > rRNA biosynthesis > post-transcriptional rRNA modification > pseudouridylation (10):
- Duzib128G1024
- Duzib177G0709
- Duzib235G0343
- Duzib114G0755
- Duzib052G0504
- Duzib192G0414
- Duzib106G0564
- Duzib160G0066
- Duzib106G1111
- Duzib106G1401
